Organism: Terribacillus halophilus. Proteins placed by automatic annotation (unreviewed entries).

Other members. Genes: SAMN05421663_102294 (A0A1G6L8E6)

Pathway: phosphatidylethanolamine biosynthesis (phospholipid metabolism) in Terribacillus halophilus.
